One subsystem of EMBL GEMs Cohnella kolymensis VKM B 2846, a genome-scale metabolic model of Cohnella kolymensis VKM B 2846: 7 reactions and 9 genes.
The model file names no subsystems; reactions are grouped by the subsystem or pathway that their identifiers have in BiGG, VMH, KEGG or MetaCyc, so a group may be only a fragment of its pathway.

reaction | equation | compartment | EC | gene rule | PMID
Alanine glyoxylate aminotransferase  irreversible | L-Alanine + Glyoxylate <=> Glycine + Pyruvate | cytosol | 2.6.1.44 | WP_041063546.1 | -
Glycine C-acetyltransferase | Acetyl-CoA + Glycine <=> L-2-Amino-3-oxobutanoate + CoA | cytosol | 2.3.1.37 | - | -
Glycerate kinase | ATP + (R)-Glycerate => D-Glycerate 2-phosphate + ADP + H+ | cytosol | 2.7.1.31 | WP_041063675.1 | -
Phosphoglycerate dehydrogenase | 3-Phospho-D-glycerate + NAD+ => 3-Phosphohydroxypyruvate + H+ + NADH | cytosol | 1.1.1.95 | WP_041066109.1 or WP_052475870.1 or WP_052476472.1 or WP_052476476.1 | -
Phosphoserine transaminase | 3-Phosphohydroxypyruvate + L-Glutamate => 2-Oxoglutarate + O-Phospho-L-serine | cytosol | 2.6.1.52 | WP_041062995.1 | -
Sarcosine oxidase | H2O + O2 + Sarcosine => Formaldehyde + Glycine + Hydrogen peroxide | cytosol | 1.5.3.1 | WP_052475998.1 | -
L-threonine dehydrogenase | NAD+ + L-Threonine => L-2-Amino-3-oxobutanoate + H+ + NADH | cytosol | 1.1.1.103 | WP_041062442.1 | -

Subsystem: Glycine and Serine Metabolism